A KEGG organism pathway
Organism: Thermococcus profundus (Prokaryotes > Archaea > Methanobacteriota > Thermococcus)
Derived from the reference map by orthology, which does not show that the pathway is active here.

[Interactions and regulation (reference wiring, genes placed by orthology)]
A3L09_04615 [MMAB] activates Cob(II)alamin by binding.
Cobamide coenzyme binds A3L09_02935 [MMAA].

[Genes]
A3L09_04615: cobalamin adenosyltransferase [K00798; EC 2.5.1.17]
A3L09_02935: GTPase [K07588; EC 3.6.5.-]

Name of this pathway: Cobalamin transport and metabolism - Thermococcus profundus
KEGG pathway tprf04980
Class: Organismal Systems > Digestive system
